beta-Alanine metabolism - Gloeothece citriformis
KEGG pathway cyc00410
Organism: Gloeothece citriformis (Prokaryotes > Bacteria > Cyanobacteriota > Gloeothece)
The steps and any description are KEGG's general ones. This genome's genes are matched to them by orthology.
Class: Metabolism > Metabolism of other amino acids

[Reactions]
* beta-Alanine <=> 3-Oxopropanoate. beta-Alanine + 2-Oxoglutarate <=> 3-Oxopropanoate + L-Glutamate (R00908, EC 2.6.1.19). Catalysed by 4-aminobutyrate aminotransferase: PCC7424_4452.
* beta-Alanine => Pantothenate. ATP + (R)-Pantoate + beta-Alanine <=> AMP + Diphosphate + Pantothenate (R02473, EC 6.3.2.1). Catalysed by pantoate ligase / CMP/dCMP kinase: PCC7424_5340.
* L-Aspartate => beta-Alanine. L-Aspartate <=> beta-Alanine + CO2 (R00489, EC 4.1.1.11). Catalysed by aspartate 1-decarboxylase: PCC7424_4323.
* 3-Aminopropanal => beta-Alanine. 3-Aminopropanal + NAD+ + H2O <=> beta-Alanine + NADH + H+ (R00904, EC 1.2.1.3). Catalysed by aldehyde dehydrogenase (NAD+): PCC7424_0165, PCC7424_3759.
* 4-Aminobutyraldehyde => 4-Aminobutanoate. 4-Aminobutyraldehyde + NAD+ + H2O <=> 4-Aminobutanoate + NADH + H+ (R02549, EC 1.2.1.3). Catalysed by aldehyde dehydrogenase (NAD+): PCC7424_0165, PCC7424_3759.
